A KEGG organism pathway
Organism: Pseudomonas anuradhapurensis (Prokaryotes > Bacteria > other Gammaproteobacteria > Pseudomonas)
Projected from a reference pathway through KEGG orthologs, so not all of it need apply to this organism.

Reaction sequence 1 (genes listed for only part of it):
(1) D-Galactose <=> alpha-D-Galactose (R10619, EC 5.1.3.3). Catalysed by aldose 1-epimerase: HU763_018695.
(2) alpha-D-Galactose => alpha-D-Galactose 1-phosphate. Reaction R01092. No gene is listed for this step.
(3) alpha-D-Galactose 1-phosphate + UDP-glucose <=> UDP-alpha-D-galactose + D-Glucose 1-phosphate. Reaction R00955. No gene is listed for this step.
(4) UDP-alpha-D-galactose <=> UDP-glucose. UDP-glucose <=> UDP-alpha-D-galactose (R00291, EC 5.1.3.2). Catalysed by UDP-glucose 4-epimerase: HU763_002670, galE (HU763_012110).

Further reactions:
- alpha-D-Glucose <=> alpha-D-Glucose 6-phosphate. ATP + alpha-D-Glucose <=> ADP + alpha-D-Glucose 6-phosphate (R01786, EC 2.7.1.2). Catalysed by glucokinase: HU763_005085.
- D-Glucose 1-phosphate <=> UDP-glucose. UTP + D-Glucose 1-phosphate <=> Diphosphate + UDP-glucose (R00289, EC 2.7.7.9). Catalysed by UTP--glucose-1-phosphate uridylyltransferase: galU (HU763_015080).
- D-Glucose 1-phosphate <=> alpha-D-Glucose 6-phosphate (R00959, EC 5.4.2.2). Catalysed by phosphoglucomutase: pgm (HU763_013415); phosphomannomutase / phosphoglucomutase: HU763_024020.

The pathway described above: Galactose metabolism - Pseudomonas anuradhapurensis
KEGG pathway panh00052
Class: Metabolism > Carbohydrate metabolism
